UDP-alpha-D-xylose biosynthesis in Celeribacter persicus

Class: Nucleotide-sugar biosynthesis. Proteins placed by automatic annotation (unreviewed entries).

Other members. Genes: C8N42_107169 (A0A2T5HK84), C8N42_107168 (A0A2T5HKD3), C8N42_10446 (A0A2T5HS51)
